glyoxylate cycle

Organism: Micromonas pusilla CCMP1545
Source: MpusillaCyc enzyme list, placed on PMN pathways by enzyme name (computationally predicted pathway/genome database)

Reactions in order:
1. acetyl-CoA + H2O + oxaloacetate => citrate + coenzyme A + H+ (EC 2.3.3.3, 2.3.3.16, 2.3.3.1; CITSYN-RXN)
   enzyme: citrate synthase, encoded by MICPUC2.EUGENE.0000160292, MICPUC2.PM.C_SCAFFOLD_2000017, GENEMARK1.C_100219
   follows step 6
2. citrate <=> cis-aconitate + H2O (EC 4.2.1.3; ACONITATEDEHYDR-RXN)
   enzyme: aconitase, encoded by MICPUC2.GENEWISE1PLUS.C_20328, _PG.C_SCAFFOLD_14000103
3. cis-aconitate + H2O <=> D-threo-isocitrate (EC 4.2.1.3; ACONITATEHYDR-RXN)
   enzyme: aconitase, encoded by MICPUC2.GENEWISE1PLUS.C_20328, _PG.C_SCAFFOLD_14000103
4. D-threo-isocitrate => glyoxylate + succinate (EC 4.1.3.1; ISOCIT-CLEAV-RXN)
   no enzyme is linked to this step in the database
5. acetyl-CoA + H2O + glyoxylate => H+ + (S)-malate + coenzyme A (EC 2.3.3.9; MALSYN-RXN)
   no enzyme is linked to this step in the database
6. (S)-malate + NAD+ <=> oxaloacetate + NADH + H+ (EC 1.1.1.37; MALATE-DEH-RXN)
   enzyme: malate dehydrogenase, encoded by FGENESH2_KG.C_2_T20073, MICPUC2.E_GW1.12.58.1, FGENESH2_KG.C_60004, MICPUC2.PM.C_SCAFFOLD_1000029, E_GW1.4.1256.1, FGENESH3_KG.11_29_ISOTIG01016, MICPUC2.PM.C_110041, GENEWISE1.C_3_T10309, MICPUC2.GW1.8.76.1

Genes (14): MICPUC2.EUGENE.0000160292, MICPUC2.PM.C_SCAFFOLD_2000017, GENEMARK1.C_100219, MICPUC2.GENEWISE1PLUS.C_20328, _PG.C_SCAFFOLD_14000103, FGENESH2_KG.C_2_T20073, MICPUC2.E_GW1.12.58.1, FGENESH2_KG.C_60004, MICPUC2.PM.C_SCAFFOLD_1000029, E_GW1.4.1256.1, FGENESH3_KG.11_29_ISOTIG01016, MICPUC2.PM.C_110041, GENEWISE1.C_3_T10309, MICPUC2.GW1.8.76.1

Identifier: GLYOXYLATE-BYPASS
Synonyms: glyoxylate bypass; glyoxylate shunt
Pathway class: Generation of Precursor Metabolites and Energy
Part of: superpathway of glyoxylate cycle and fatty acid degradation
Linked pathways: acetyl-CoA -> pyruvate decarboxylation to acetyl CoA; succinate -> Biosynthesis
Evidence in the reference record: experimental

Summary (from the reference record of this pathway):
General Information: The glyoxylate cycle is involved primarily in the conversion of lipids into carbohydrates, which occurs in germinating oil seeds (for an overview, see superpathway of glyoxylate cycle and fatty acid degradation). This pathway is essentially a modified version of the TCA cycle (see TCA cycle II (plants and fungi)) that bypasses those steps in the cycle that lead to a loss of CO2. This pathway uses a two-step bypass (compared to the TCA cycle), which converts D-isocitrate to form succinate and (S)-malate via the formation of glyoxylate. The two enzymes responsible for this bypass are isocitrate lyase (EC 4.1.3.1) and malate synthase (EC 2.3.3.9).
